293424.9 (emmamglass/bacterialvaginosis_interactions): Streptomycin biosynthesis
Organism: uncultured Gardnerella sp.
5 reactions and 5 genes.
The model file names no subsystems; reactions are grouped by the subsystem or pathway that their identifiers have in BiGG, VMH, KEGG or MetaCyc, so a group may be only a fragment of its pathway.
Gene identifiers with a prefix, such as gva:HMPREF0424_1276, appear to be sequence matches in KEGG and can belong to other species.

- 6-O-phosphonato-alpha-D-glucopyranose → Inositol 3-phosphate in the cytosol. 1D-myo-inositol-3-phosphate lyase (isomerizing) (EC 5.5.1.4), encoded by gva:HMPREF0424_1276.
- H2O + Inositol 3-phosphate → Phosphate + L-Inositol in the cytosol. Myo-Inositol-1(Or 4)-Monophosphatase (EC 3.1.3.25), encoded by gva:HMPREF0424_0896.
- TTP + Glucose-1-phosphate ⇌ PPi + dTDPglucose in the cytosol. Dttp:Alpha-D-Glucose-1-Phosphate Thymidylyltransferase (EC 2.7.7.24), encoded by gvg:HMPREF0421_20399.
- dTDPglucose → dTDP-4-oxo-6-deoxy-D-glucose + H2O in the cytosol. Dtdp-Glucose 4,6-Dehydratase (EC 4.2.1.46), encoded by gvh:HMPREF9231_1155.
- dTDP-4-oxo-6-deoxy-D-glucose ⇌ dTDP-4-oxo-L-rhamnose in the cytosol. dTDP-4-dehydro-6-deoxy-D-glucose 3,5-epimerase (EC 5.1.3.13), encoded by mhos:CXR34_13810.

Genes: gvh:HMPREF9231_1155, mhos:CXR34_13810, gva:HMPREF0424_1276, gvg:HMPREF0421_20399, gva:HMPREF0424_0896